2585119.3 (emmamglass/ProbioticsAndWomensHealth): Lysine biosynthesis
Organism: Alistipes dispar
12 reactions and 15 genes.
The model file names no subsystems; reactions are grouped by the subsystem or pathway that their identifiers have in BiGG, VMH, KEGG or MetaCyc, so a group may be only a fragment of its pathway.
Gene identifiers with a prefix, such as ada:A5CPEGH6_21030, appear to be sequence matches in KEGG and can belong to other species.

1. N6-(L-1,3-Dicarboxypropyl)-L-Lysine:Nad+ Oxidoreductase (L-Lysine-Forming), EC 1.5.1.7
   Saccharopine + H2O + NAD ⇌ NADH + 2-Oxoglutarate + L-Lysine + H+  (cytosol)
   Genes: ada:A5CPEGH6_21030

2. Ll-Dap Aminotransferase, EC 2.6.1.83
   LL-2,6-Diaminopimelate + 2-Oxoglutarate → tetrahydrodipicolinate + H2O + L-Glutamate + H+  (cytosol)
   Genes: ada:A5CPEGH6_21670

3. N-Succinyl-L-2,6-Diaminoheptanedioate:2-Oxoglutarate Amino-Transferase, EC 2.6.1.17
   N-Succinyl-L-2,6-diaminopimelate + 2-Oxoglutarate ⇌ N-Succinyl-L-2-amino-6-oxopimelate + L-Glutamate  (cytosol)
   Genes: ada:A5CPEGH6_14360 or aok:A3BBH6_15080

4. Succinyl-Coa:2,3,4,5-Tetrahydropyridine-2,6-Dicarboxylate N-Succinyltransferase, EC 2.3.1.117
   H2O + Succinyl-CoA + tetrahydrodipicolinate ⇌ N-Succinyl-L-2-amino-6-oxopimelate + CoA  (cytosol)
   Genes: ada:A5CPEGH6_16120

5. (S)-2,3,4,5-tetrahydropyridine-2,6-dicarboxylate:NAD(P)+ oxidoreductase, EC 1.3.1.26
   NAD + tetrahydrodipicolinate ⇌ Dihydrodipicolinate + NADH + H+  (cytosol)
   Genes: ada:A5CPEGH6_24060

6. (S)-2,3,4,5-tetrahydropyridine-2,6-dicarboxylate:NAD(P)+ oxidoreductase, EC 1.3.1.26
   NADP + tetrahydrodipicolinate ⇌ NADPH + H+ + Dihydrodipicolinate  (cytosol)
   Genes: ada:A5CPEGH6_24060

7. Acetyl-CoA:L-2,3,4,5-tetrahydrodipicolinate N2-acetyltransferase, EC 2.3.1.89
   H2O + Acetyl-CoA + tetrahydrodipicolinate ⇌ L-2-Acetamido-6-oxopimelate + CoA  (cytosol)
   Genes: fre:Franean1_5884

8. N-Succinyl-LL-2,6-diaminoheptanedioate amidohydrolase, EC 3.5.1.18
   N-Succinyl-L-2,6-diaminopimelate + H2O ⇌ Succinate + LL-2,6-Diaminopimelate  (cytosol)
   Genes: spat:A0O21_01090

9. DAPE, EC 5.1.1.7
   LL-2,6-Diaminopimelate ⇌ meso-2,6-Diaminopimelate  (cytosol)
   Genes: ada:A5CPEGH6_08740

10. DAP-decarboxylase, EC 4.1.1.20
   meso-2,6-Diaminopimelate + H+ → L-Lysine + CO2  (cytosol)
   Genes: ada:A5CPEGH6_22570

11. Udp-N-Acetylmuramoyl-L-Alanyl-D-Glutamate:(L)-Meso-2,6-Diaminoheptanedioate Gamma-Ligase (Adp-Forming), EC 6.3.2.13
   ATP + meso-2,6-Diaminopimelate + UDP-N-acetylmuramoyl-L-alanyl-D-glutamate → UDP-N-acetylmuramoyl-L-alanyl-D-gamma-glutamyl-meso-2-6-diaminopimelate + ADP + Phosphate + H+  (cytosol)
   Genes: ada:A5CPEGH6_11440

12. UDP-N-acetylmuramoyl-L-alanyl-D-glutamyl-meso-2,6-diaminopimeloyl-D-alanyl-D-alanine synthetase, EC 6.3.2.10, 6.3.2.15
   Ala-Ala + UDP-N-acetylmuramoyl-L-alanyl-D-gamma-glutamyl-meso-2-6-diaminopimelate + ATP ⇌ UDP-N-acetylmuramoyl-L-alanyl-D-glutamyl-6-carboxy-L-lysyl-D-alanyl- D-alanine + ADP + Phosphate + H+  (cytosol)
   Genes: dsf:UWK_01734 or hmo:HM1_1592 or slac:SKTS_14590 or ada:A5CPEGH6_17950